Organism: Thermococcus nautili. Proteins placed by automatic annotation (unreviewed entries).

Sub-pathway: protein N(6)-(lipoyl)lysine from lipoate
Step 1 of 2: lipoate--protein ligase (EC 6.3.1.20). Genes: BD01_0409 (W8P3P1)
  L-lysyl-[lipoyl-carrier protein] + (R)-lipoate + ATP = N(6)-[(R)-lipoyl]-L-lysyl-[lipoyl-carrier protein] + AMP + diphosphate + H(+) [RHEA:49288]

Pathway: protein lipoylation via exogenous pathway (protein modification) in Thermococcus nautili.
